Base excision repair - Actinocatenispora sera
KEGG pathway aser03410
Organism: Actinocatenispora sera (Prokaryotes > Bacteria > Actinomycetota > Actinocatenispora)
Genes are placed on KEGG's reference pathway by orthology. The organism may not use every step.
Class: Genetic Information Processing > Replication and repair

[Genes]
- nth (Asera_07300): endonuclease III [K10773; EC 3.2.2.-, 4.2.99.18]
- ung1 (Asera_53540): uracil-DNA glycosylase 1 [K03648; EC 3.2.2.27]
- Asera_18780: A/G-specific adenine glycosylase [K03575; EC 3.2.2.31]
- Asera_43870: putative 3-methyladenine DNA glycosylase [K03652; EC 3.2.2.21]
- Asera_58810: putative 3-methyladenine DNA glycosylase [K03652; EC 3.2.2.21]
- Asera_12810: formamidopyrimidine-DNA glycosylase [K10563; EC 3.2.2.23, 4.2.99.18]
- mutM_1 (Asera_17670): formamidopyrimidine-DNA glycosylase [K10563; EC 3.2.2.23, 4.2.99.18]
- mutM_2 (Asera_52390): formamidopyrimidine-DNA glycosylase [K10563; EC 3.2.2.23, 4.2.99.18]
- nei_1 (Asera_45820): putative endonuclease 8 2 [K05522; EC 3.2.2.-, 4.2.99.18]
- nei_2 (Asera_61770): endonuclease VIII [K05522; EC 3.2.2.-, 4.2.99.18]
- Asera_23590: DNA-3-methyladenine glycosylase 2 family protein [K01247; EC 3.2.2.21]
- Asera_01120: DNA-3-methyladenine glycosylase [K13529; EC 3.2.2.21]
- Asera_23470: DNA-3-methyladenine glycosylase I [K01246; EC 3.2.2.20]
- Asera_01850: hypothetical protein [K21929; EC 3.2.2.27]
- Asera_36710: uracil-DNA glycosylase [K21929; EC 3.2.2.27]
- nfo_1 (Asera_11210): deoxyribonuclease IV [K01151; EC 3.1.21.2]
- nfo_2 (Asera_33240): putative endonuclease 4 [K01151; EC 3.1.21.2]
- polA_1 (Asera_49320): DNA polymerase I [K02335; EC 2.7.7.7]
- ligA (Asera_53100): DNA ligase [K01972; EC 6.5.1.2]
- ligA2 (Asera_62760): DNA ligase 2 [K01972; EC 6.5.1.2]
